L-leucine biosynthesis in Prosthecobacter fusiformis

Class: Amino-acid biosynthesis. Proteins placed by automatic annotation (unreviewed entries).

Sub-pathway: L-leucine from 3-methyl-2-oxobutanoate
Step 1 of 4: 2-isopropylmalate synthase (EC 2.3.3.13). Genes: leuA (EI77_02231, A0A4V3FFM5)
  3-methyl-2-oxobutanoate + acetyl-CoA + H2O = (2S)-2-isopropylmalate + CoA + H(+) [RHEA:21524]
Step 2 of 4: 3-isopropylmalate dehydratase (EC 4.2.1.33). Genes: EI77_02328 (A0A4R7S160), leuC (EI77_01044, A0A4R7SRW2)
  (2R,3S)-3-isopropylmalate = (2S)-2-isopropylmalate [RHEA:32287]
Step 3 of 4: 3-isopropylmalate dehydrogenase (EC 1.1.1.85). Genes: leuB (EI77_03719, A0A4R7RMK2)
  (2R,3S)-3-isopropylmalate + NAD(+) = 4-methyl-2-oxopentanoate + CO2 + NADH [RHEA:32271]
Step 4 of 4: branched-chain-amino-acid transaminase (EC 2.6.1.42). Genes: ilvE (EI77_01473, A0A4R7S718)
  L-leucine + 2-oxoglutarate = 4-methyl-2-oxopentanoate + L-glutamate [RHEA:18321]
  L-valine + 2-oxoglutarate = 3-methyl-2-oxobutanoate + L-glutamate [RHEA:24813]
  L-isoleucine + 2-oxoglutarate = (S)-3-methyl-2-oxopentanoate + L-glutamate [RHEA:24801]
